GMP biosynthesis in Cylindrospermum stagnale PCC 7417

Class: Purine metabolism. Proteins placed by automatic annotation (unreviewed entries).

Sub-pathway: GMP from XMP (L-Gln route)
Step 1 of 1: GMP synthase (glutamine-hydrolyzing) (EC 6.3.5.2). Genes: guaA (Cylst_2303, K9WWD8)
  XMP + L-glutamine + ATP + H2O = GMP + L-glutamate + AMP + diphosphate + 2 H(+) [RHEA:11680]
